A KEGG organism pathway
Organism: Streptomyces viridifaciens (Prokaryotes > Bacteria > Actinomycetota > Streptomyces)
Genes are placed on KEGG's reference pathway by orthology. The organism may not use every step.

Genes
CP971_11940: undecaprenyl/decaprenyl-phosphate alpha-N-acetylglucosaminyl 1-phosphate transferase [K02851; EC 2.7.8.33, 2.7.8.35]

The pathway described above: O-Antigen repeat unit biosynthesis - Streptomyces viridifaciens
KEGG pathway svr00542
Class: Metabolism > Glycan biosynthesis and metabolism
